Glyoxylate and dicarboxylate metabolism in Kordiimonas lacus S3 22
Subsystem of EMBL GEMs Kordiimonas lacus S3 22, a genome-scale metabolic model of Kordiimonas lacus S3 22. It holds 3 reactions and 2 genes.
The model file names no subsystems; reactions are grouped by the subsystem or pathway that their identifiers have in BiGG, VMH, KEGG or MetaCyc, so a group may be only a fragment of its pathway.

reaction | equation | compartment | EC | gene rule | PMID
Glycolate oxidase | Glycolate + O2 => Glyoxylate + Hydrogen peroxide | cytosol | 1.1.3.15 | - | -
Glyoxylate oxidase | Glyoxylate + H2O + Nicotinamide adenine dinucleotide => 2 H+ + Nicotinamide adenine dinucleotide - reduced + Oxalate | cytosol | - | WP_068307547.1 | -
Glycine oxidase | Glycine + H2O + O2 => Glyoxylate + Hydrogen peroxide + Ammonium | cytosol | 1.4.3.19, 1.4.3.3 | WP_068302250.1 | -